Pathway: beta-Alanine metabolism - Candidatus Nitrospira allomarina
KEGG pathway nall00410
Organism: Candidatus Nitrospira allomarina (Prokaryotes > Bacteria > Nitrospirota > Nitrospira)
Projected from a reference pathway through KEGG orthologs, so not all of it need apply to this organism.
Class: Metabolism > Metabolism of other amino acids

Reactions
* beta-Alanine => Pantothenate. ATP + (R)-Pantoate + beta-Alanine <=> AMP + Diphosphate + Pantothenate (R02473, EC 6.3.2.1). Catalysed by pantoate--beta-alanine ligase: panC (PP769_01715).
* L-Aspartate => beta-Alanine. L-Aspartate <=> beta-Alanine + CO2 (R00489, EC 4.1.1.11). Catalysed by aspartate 1-decarboxylase: PP769_14975.
